Vesicle trafficking > post-Golgi trafficking > vesicle tethering > GARP/EARP complexes > GARP-specific component VPS54
Brassica napus, MapMan bin assignment (PLAZA 5.0)

Identifier: 22.3.4.8.4
Parent bin: Vesicle trafficking > post-Golgi trafficking > vesicle tethering > GARP/EARP complexes

Genes assigned to this bin (4):
- A01p11430
- A03p51930
- C01p13480
- C07p50430
